Organism: Tepidimonas aquatica. Proteins placed by automatic annotation (unreviewed entries).

Member: 4-hydroxybenzoate polyprenyltransferase (EC 2.5.1.39). Genes: ubiA (Taqua_00721, A0A554WRP9)
  all-trans-octaprenyl diphosphate + 4-hydroxybenzoate = 4-hydroxy-3-(all-trans-octaprenyl)benzoate + diphosphate [RHEA:27782]
Member: 2-methoxy-6-polyprenyl-1,4-benzoquinol methylase (EC 2.1.1.201); demethylmenaquinone methyltransferase (EC 2.1.1.163). Genes: ubiE (Taqua_01094, A0A554WP47)
  a 2-methoxy-6-(all-trans-polyprenyl)benzene-1,4-diol + S-adenosyl-L-methionine = a 5-methoxy-2-methyl-3-(all-trans-polyprenyl)benzene-1,4-diol + S-adenosyl-L-homocysteine + H(+) [RHEA:28286]
  a 2-demethylmenaquinol + S-adenosyl-L-methionine = a menaquinol + S-adenosyl-L-homocysteine + H(+) [RHEA:42640]
Member: 3-demethylubiquinol 3-O-methyltransferase (EC 2.1.1.64); 2-polyprenyl-6-hydroxyphenol methylase (EC 2.1.1.222). Genes: ubiG (Taqua_01666, A0A554WK41)
  a 3-demethylubiquinol + S-adenosyl-L-methionine = a ubiquinol + S-adenosyl-L-homocysteine + H(+) [RHEA:44380]
  a 3-(all-trans-polyprenyl)benzene-1,2-diol + S-adenosyl-L-methionine = a 2-methoxy-6-(all-trans-polyprenyl)phenol + S-adenosyl-L-homocysteine + H(+) [RHEA:31411]
Member: 3-demethoxyubiquinol 3-hydroxylase (EC 1.14.99.60). Genes: coq7 (Taqua_00046, A0A554WWA9)
  a 5-methoxy-2-methyl-3-(all-trans-polyprenyl)benzene-1,4-diol + AH2 + O2 = a 3-demethylubiquinol + A + H2O [RHEA:50908]
Other members. Genes: ubiB (Taqua_01097, A0A554WP52), ubiI (Taqua_00903, A0A554WR64)

Pathway: ubiquinone biosynthesis (cofactor biosynthesis) in Tepidimonas aquatica.
